L-isoleucine biosynthesis in Oleiagrimonas citrea

Class: Amino-acid biosynthesis. Proteins placed by automatic annotation (unreviewed entries).

Sub-pathway: L-isoleucine from 2-oxobutanoate
Step 1 of 4: acetolactate synthase (EC 2.2.1.6). Genes: ilvN (HF690_06900, A0A846ZK53), ilvB (HF690_06895, A0A846ZKI1)
  2 pyruvate + H(+) = (2S)-2-acetolactate + CO2 [RHEA:25249]
Step 2 of 4: ketol-acid reductoisomerase (NADP(+)) (EC 1.1.1.86); ketol-acid reductoisomerase [NAD(P)(+)] (EC 1.1.1.383). Genes: ilvC (HF690_06890, A0A846ZMK3)
  (2R)-2,3-dihydroxy-3-methylbutanoate + NADP(+) = (2S)-2-acetolactate + NADPH + H(+) [RHEA:22068]
  (2R,3R)-2,3-dihydroxy-3-methylpentanoate + NADP(+) = (S)-2-ethyl-2-hydroxy-3-oxobutanoate + NADPH + H(+) [RHEA:13493]
Step 3 of 4: dihydroxy-acid dehydratase (EC 4.2.1.9). Genes: ilvD (HF690_06885, A0A846ZLI8)
  (2R)-2,3-dihydroxy-3-methylbutanoate = 3-methyl-2-oxobutanoate + H2O [RHEA:24809]
  (2R,3R)-2,3-dihydroxy-3-methylpentanoate = (S)-3-methyl-2-oxopentanoate + H2O [RHEA:27694]
Step 4 of 4: branched-chain-amino-acid transaminase (EC 2.6.1.42). Genes: ilvE (HF690_06865, A0A846ZM77)
  L-leucine + 2-oxoglutarate = 4-methyl-2-oxopentanoate + L-glutamate [RHEA:18321]
  L-valine + 2-oxoglutarate = 3-methyl-2-oxobutanoate + L-glutamate [RHEA:24813]
  L-isoleucine + 2-oxoglutarate = (S)-3-methyl-2-oxopentanoate + L-glutamate [RHEA:24801]
Step 4 of 4: branched-chain-amino-acid transaminase (EC 2.6.1.42). Genes: ilvE (HF690_10815, A0A846ZPG4)
  L-valine + 2-oxoglutarate = 3-methyl-2-oxobutanoate + L-glutamate [RHEA:24813]
  L-leucine + 2-oxoglutarate = 4-methyl-2-oxopentanoate + L-glutamate [RHEA:18321]
  L-isoleucine + 2-oxoglutarate = (S)-3-methyl-2-oxopentanoate + L-glutamate [RHEA:24801]
